One subsystem of EMBL GEMs Acetobacter pasteurianus subsp ascendens LMG 1590, a genome-scale metabolic model of Acetobacter pasteurianus subsp ascendens LMG 1590: 28 reactions and 23 genes.
The model file names no subsystems; reactions are grouped by the subsystem or pathway that their identifiers have in BiGG, VMH, KEGG or MetaCyc, so a group may be only a fragment of its pathway.

- S-Adenosyl-L-methionine + H+ → S-Adenosylmethioninamine + CO2 in the cytosol. Adenosylmethionine decarboxylase (EC 4.1.1.50), encoded by speD [WP_014457515_1].
- S-Adenosylmethioninamine + Putrescine → 5-Methylthioadenosine + H+ + Spermidine in the cytosol. Spermidine synthase (EC 2.5.1.16), encoded by WP_070324286.1.
- 5-Methylthioadenosine + Phosphate → Adenine + 5-Methylthio-5-deoxy-D-ribose 1-phosphate in the cytosol. 5  methylthioadenosine phosphorylase (EC 2.4.2.28), encoded by WP_070322802.1.
- 5-Methylthio-5-deoxy-D-ribose 1-phosphate ⇌ 5-Methylthio-5-deoxy-D-ribulose 1-phosphate in the cytosol. 5-methylthioribose-1-phosphate isomerase (EC 5.3.1.23), encoded by WP_082246714.1.
- 5-Methylthio-5-deoxy-D-ribulose 1-phosphate → H2O + 2,3-diketo-5-methylthio-1-phosphopentane in the cytosol. 5-Methylthio-5-deoxy-D-ribulose 1-phosphate dehydratase (EC 4.2.1.109), no gene assigned.
- 3 H2O + 2,3-diketo-5-methylthio-1-phosphopentane → Formate + 6 H+ + Phosphate + 2-keto-4-methylthiobutyrate in the cytosol. 2 3 diketo 5 methylthio 1 phosphopentane degradation reaction, no gene assigned.
- L-Glutamate + 2-keto-4-methylthiobutyrate → 2-Oxoglutarate + L-Methionine in the cytosol. 2-keto-4-methylthiobutyrate transamination (EC 2.6.1.5, 2.6.1.57), no gene assigned.
- 4-Aminobutanoate + 2-Oxoglutarate → L-Glutamate + Succinic semialdehyde in the cytosol. 4-aminobutyrate transaminase (EC 2.6.1.19), encoded by WP_019088137.1 or WP_070322753.1.
- Acetyl-CoA + L-Glutamate → N-Acetyl-L-glutamate + Coenzyme A + H+ in the cytosol. N-acetylglutamate synthase (EC 2.3.1.1), encoded by WP_070323904.1.
- N-Acetyl-L-glutamate + ATP → N-Acetyl-L-glutamyl 5-phosphate + ADP in the cytosol. Acetylglutamate kinase (EC 2.7.2.8), encoded by argB [WP_012812628_1].
- N-Acetyl-L-glutamate 5-semialdehyde + Nicotinamide adenine dinucleotide phosphate + Phosphate ⇌ N-Acetyl-L-glutamyl 5-phosphate + H+ + Nicotinamide adenine dinucleotide phosphate - reduced in the cytosol. N-acetyl-g-glutamyl-phosphate reductase (EC 1.2.1.38), encoded by WP_070323793.1.
- N2-Acetyl-L-ornithine + 2-Oxoglutarate ⇌ N-Acetyl-L-glutamate 5-semialdehyde + L-Glutamate in the cytosol. Acetylornithine transaminase (EC 2.6.1.11), encoded by WP_070322753.1.
- N-Acetyl-L-glutamate 5-semialdehyde + H2O → Acetate + L-Glutamate 5-semialdehyde in the cytosol. N-acetylornithine deacetylase, no gene assigned.
- L-Glutamate 5-semialdehyde → 1-Pyrroline-5-carboxylate + H+ + H2O in the cytosol. L-glutamate 5-semialdehyde dehydratase (spontaneous), spontaneous (no gene).
- 1-Pyrroline-5-carboxylate + 2 H2O + Nicotinamide adenine dinucleotide → L-Glutamate + H+ + Nicotinamide adenine dinucleotide - reduced in the cytosol. 1-pyrroline-5-carboxylate dehydrogenase (EC 1.5.1.12), encoded by WP_082246856.1.
- ATP + L-Glutamate → ADP + L-Glutamate 5-phosphate in the cytosol. Glutamate 5-kinase (EC 2.7.2.11), encoded by WP_070323402.1.
- L-Glutamate 5-phosphate + H+ + Nicotinamide adenine dinucleotide phosphate - reduced → L-Glutamate 5-semialdehyde + Nicotinamide adenine dinucleotide phosphate + Phosphate in the cytosol. Glutamate-5-semialdehyde dehydrogenase (EC 1.2.1.41), encoded by WP_070323697.1.
- L-Glutamate 5-phosphate + H+ + Nicotinamide adenine dinucleotide - reduced → L-Glutamate 5-semialdehyde + Nicotinamide adenine dinucleotide + Phosphate in the cytosol. Glutamate 5 semialdehyde dehydrogenase (EC 1.2.1.41), encoded by WP_070323697.1.
- 1-Pyrroline-5-carboxylate + 2 H+ + Nicotinamide adenine dinucleotide phosphate - reduced → Nicotinamide adenine dinucleotide phosphate + L-Proline in the cytosol. Pyrroline-5-carboxylate reductase (EC 1.5.1.2), encoded by WP_070323908.1.
- Flavin adenine dinucleotide oxidized + L-Proline → 1-Pyrroline-5-carboxylate + Flavin adenine dinucleotide reduced + H+ in the cytosol. Proline dehydrogenase (EC 1.5.99.8), encoded by WP_082246856.1.
- H2O + Nicotinamide adenine dinucleotide + Succinic semialdehyde → 2 H+ + Nicotinamide adenine dinucleotide - reduced + Succinate in the cytosol. Succinate-semialdehyde dehydrogenase (NAD) (EC 1.2.1.24), encoded by WP_070323655.1 or WP_070324233.1.
- H2O + Nicotinamide adenine dinucleotide phosphate + Succinic semialdehyde → 2 H+ + Nicotinamide adenine dinucleotide phosphate - reduced + Succinate in the cytosol. Succinate-semialdehyde dehydrogenase (NADP) (EC 1.2.1.79), encoded by WP_070322638.1 or WP_070323471.1 or WP_070323655.1 or WP_070324233.1.
- 2-Oxoglutarate + Ornithine → L-Glutamate + L-Glutamate 5-semialdehyde in the cytosol. Ornithine transaminase (EC 2.6.1.13), encoded by WP_070322753.1.
- 2 ATP + L-Glutamine + H2O + Bicarbonate → 2 ADP + Carbamoyl phosphate + L-Glutamate + 2 H+ + Phosphate in the cytosol. Carbamoyl-phosphate synthase (glutamine-hydrolysing) (EC 6.3.5.5), encoded by WP_070322896.1 or WP_070322897.1 or (WP_070322896.1 and WP_070322897.1).
- Carbamoyl phosphate + Ornithine ⇌ L-Citrulline + H+ + Phosphate in the cytosol. Ornithine carbamoyltransferase (EC 2.1.3.3), encoded by WP_070324139.1.
- L-Aspartate + ATP + L-Citrulline → AMP + N(omega)-(L-Arginino)succinate + H+ + Diphosphate in the cytosol. Argininosuccinate synthase (EC 6.3.4.5), encoded by WP_019087718.1.
- N(omega)-(L-Arginino)succinate ⇌ L-Arginine + Fumarate in the cytosol. Argininosuccinate lyase (EC 4.3.2.1), encoded by WP_070322826.1.
- H+ + Ornithine → CO2 + Putrescine in the cytosol. Ornithine Decarboxylase (EC 4.1.1.17), encoded by WP_070324046.1.

Genes: WP_019088137.1, WP_070322753.1, argB, WP_070323904.1, speD, WP_070323793.1, WP_070322826.1, WP_019087718.1, WP_070322896.1, WP_070322897.1, WP_070323697.1, WP_070323402.1, WP_070322802.1, WP_082246714.1, WP_070324139.1, WP_070324046.1, WP_082246856.1, WP_070323908.1, WP_070324286.1, WP_070323655.1, WP_070324233.1, WP_070322638.1, WP_070323471.1

Subsystem: Arginine and proline metabolism